Glycerol degradation via glycerol kinase pathway in Halorubrum saccharovorum

Class: Polyol metabolism. Proteins placed by automatic annotation (unreviewed entries).

Sub-pathway: sn-glycerol 3-phosphate from glycerol
Step 1 of 1: glycerol kinase (EC 2.7.1.30). Genes: glpK (FK85_19970, A0A081EXT2)
  glycerol + ATP = sn-glycerol 3-phosphate + ADP + H(+) [RHEA:21644]

Sub-pathway: glycerone phosphate from sn-glycerol 3-phosphate (anaerobic route)
Step 1 of 1: glycerol-3-phosphate dehydrogenase (EC 1.1.5.3). Genes: FK85_24225 (A0A0F8D6P9)
  a quinone + sn-glycerol 3-phosphate = dihydroxyacetone phosphate + a quinol [RHEA:18977]
